L-homocysteine biosynthesis in Volvox africanus

Class: Amino-acid biosynthesis. Proteins placed by automatic annotation (unreviewed entries).

Sub-pathway: L-homocysteine from S-adenosyl-L-homocysteine
Step 1 of 1: adenosylhomocysteinase (EC 3.13.2.1). Genes: Vafri_4699 (A0A8J4AYS4)
  S-adenosyl-L-homocysteine + H2O = L-homocysteine + adenosine [RHEA:21708]
